# Protein export - Flaviflexus salsibiostraticola
KEGG pathway fsl03060
Organism: Flaviflexus salsibiostraticola (Prokaryotes > Bacteria > Actinomycetota > Flaviflexus)
Genes are placed on KEGG's reference pathway by orthology. The organism may not use every step.
Class: Genetic Information Processing > Folding, sorting and degradation

## Genes
  secY (EJO69_12130): preprotein translocase subunit SecY [K03076]
  secE (EJO69_11805): preprotein translocase subunit SecE [K03073]
  secG (EJO69_03065): preprotein translocase subunit SecG [K03075]
  secD (EJO69_01975): protein translocase subunit SecD [K03072]
  secF (EJO69_01980): protein translocase subunit SecF [K03074]
  yajC (EJO69_01970): preprotein translocase subunit YajC [K03210]
  yidC (EJO69_08250): membrane protein insertase YidC [K03217]
  secA (EJO69_06160): preprotein translocase subunit SecA [K03070; EC 7.4.2.8]
  EJO69_04925: signal recognition particle protein [K03106; EC 3.6.5.4]
  ftsY (EJO69_04930): signal recognition particle-docking protein FtsY [K03110]
  tatA (EJO69_02535): twin-arginine translocase TatA/TatE family subunit [K03116]
  EJO69_04515: hypothetical protein [K03117]
  tatC (EJO69_02540): twin-arginine translocase subunit TatC [K03118]
  lepB (EJO69_04890): signal peptidase I [K03100; EC 3.4.21.89]
  lspA (EJO69_00555): signal peptidase II [K03101; EC 3.4.23.36]
  EJO69_01625: signal peptidase II [K03101; EC 3.4.23.36]
  EJO69_04760: signal peptidase I [K13280; EC 3.4.21.89]
